One carbon pool by folate - Corynebacterium variabile
KEGG pathway cva00670
Organism: Corynebacterium variabile (Prokaryotes > Bacteria > Actinomycetota > Corynebacterium)
Genes are placed on KEGG's reference pathway by orthology. The organism may not use every step.
Class: Metabolism > Metabolism of cofactors and vitamins

C1-unit interconversion, prokaryotes (module M00140, partly present)
1. Tetrahydrofolate <=> 5,10-Methylenetetrahydrofolate. 5,10-Methylenetetrahydrofolate + Glycine + H2O <=> Tetrahydrofolate + L-Serine (R00945, EC 2.1.2.1). Catalysed by glycine hydroxymethyltransferase: glyA (CVAR_1937).
2. 5,10-Methylenetetrahydrofolate <=> 5,10-Methenyltetrahydrofolate. 5,10-Methylenetetrahydrofolate + NADP+ <=> 5,10-Methenyltetrahydrofolate + NADPH (R01220, EC 1.5.1.5). Catalysed by methylenetetrahydrofolate dehydrogenase (NADP+) / methenyltetrahydrofolate cyclohydrolase: folD (CVAR_2262).
3. 5,10-Methenyltetrahydrofolate <=> 10-Formyltetrahydrofolate. 5,10-Methenyltetrahydrofolate + H2O <=> 10-Formyltetrahydrofolate + H+ (R01655, EC 3.5.4.9). Catalysed by methylenetetrahydrofolate dehydrogenase (NADP+) / methenyltetrahydrofolate cyclohydrolase: folD.
4. 10-Formyltetrahydrofolate <=> Tetrahydrofolate. Reaction R00943. No gene is listed for this step.

Further reactions
- Tetrahydrofolate <=> 5,10-Methylenetetrahydrofolate. [Protein]-S8-aminomethyldihydrolipoyllysine + Tetrahydrofolate <=> Dihydrolipoylprotein + 5,10-Methylenetetrahydrofolate + Ammonia (R04125, EC 2.1.2.10). Catalysed by glycine cleavage system T protein (aminomethyltransferase): CVAR_0392.
- 5,10-Methylenetetrahydrofolate <=> Dihydrofolate. dUMP + 5,10-Methylenetetrahydrofolate <=> Dihydrofolate + dTMP (R02101, EC 2.1.1.45). Catalysed by thymidylate synthase: thyA (CVAR_0651).
- Dihydrofolate <=> Tetrahydrofolate. Tetrahydrofolate + NAD+ <=> Dihydrofolate + NADH + H+ (R00936, EC 1.5.1.3). Catalysed by dihydrofolate reductase: folA (CVAR_3047).
- Dihydrofolate <=> Tetrahydrofolate. Tetrahydrofolate + NADP+ <=> Dihydrofolate + NADPH + H+ (R00939, EC 1.5.1.3). Catalysed by dihydrofolate reductase: folA.
- 5,10-Methylenetetrahydrofolate <=> Tetrahydrofolate. 5,10-Methylenetetrahydrofolate + dUMP + NADPH + H+ <=> Tetrahydrofolate + dTMP + NADP+ (R06613, EC 2.1.1.148). Catalysed by thymidylate synthase (FAD): thyX2 (CVAR_1631), thyX1 (CVAR_0854).
- 5,10-Methylenetetrahydrofolate => 5-Methyltetrahydrofolate. 5-Methyltetrahydrofolate + NAD+ <=> 5,10-Methylenetetrahydrofolate + NADH + H+ (R07168, EC 1.5.1.54). Catalysed by methylenetetrahydrofolate reductase (NADH): metF (CVAR_1149).
- 5,10-Methenyltetrahydrofolate => Folinic acid. Folinic acid <=> 5,10-Methenyltetrahydrofolate + H2O (R02300, EC 2.1.2.10). Catalysed by glycine cleavage system T protein (aminomethyltransferase): CVAR_0392.
- Folinic acid => 5,10-Methenyltetrahydrofolate. ATP + Folinic acid + H+ <=> ADP + Orthophosphate + 5,10-Methenyltetrahydrofolate (R02301, EC 6.3.3.2). Catalysed by 5-formyltetrahydrofolate cyclo-ligase: CVAR_3075.
- 5,10-Methenyltetrahydrofolate => Tetrahydrofolate. 5'-Phosphoribosylglycinamide + 5,10-Methenyltetrahydrofolate + H2O <=> 5'-Phosphoribosyl-N-formylglycinamide + Tetrahydrofolate (R04326, EC 2.1.2.2). Catalysed by phosphoribosylglycinamide formyltransferase 1: purN (CVAR_2103).
- 10-Formyltetrahydrofolate => Tetrahydrofolate. 10-Formyltetrahydrofolate + H2O <=> Formate + Tetrahydrofolate (R00944, EC 3.5.1.10). Catalysed by formyltetrahydrofolate deformylase: purU (CVAR_0895).
- 10-Formyltetrahydrofolate => Tetrahydrofolate. L-Methionyl-tRNA + 10-Formyltetrahydrofolate <=> Tetrahydrofolate + N-Formylmethionyl-tRNA (R03940, EC 2.1.2.9). Catalysed by methionyl-tRNA formyltransferase: CVAR_1497.
- 10-Formyltetrahydrofolate <=> Tetrahydrofolate. 10-Formyltetrahydrofolate + 5'-Phosphoribosylglycinamide <=> Tetrahydrofolate + 5'-Phosphoribosyl-N-formylglycinamide (R04325, EC 2.1.2.2). Catalysed by phosphoribosylglycinamide formyltransferase 1: purN.
- 10-Formyltetrahydrofolate <=> Tetrahydrofolate. 10-Formyltetrahydrofolate + 1-(5'-Phosphoribosyl)-5-amino-4-imidazolecarboxamide <=> Tetrahydrofolate + 1-(5'-Phosphoribosyl)-5-formamido-4-imidazolecarboxamide (R04560, EC 2.1.2.3). Catalysed by phosphoribosylaminoimidazolecarboxamide formyltransferase / IMP cyclohydrolase: CVAR_2102.
- Folate => Tetrahydrofolate. Tetrahydrofolate + 2 NAD+ <=> Folate + 2 NADH + 2 H+ (R00937, EC 1.5.1.3). Catalysed by dihydrofolate reductase: folA.
- Folate => Tetrahydrofolate. Tetrahydrofolate + 2 NADP+ <=> Folate + 2 NADPH + 2 H+ (R00940, EC 1.5.1.3). Catalysed by dihydrofolate reductase: folA.
- Folate <=> Dihydrofolate. Dihydrofolate + NAD+ <=> Folate + NADH + H+ (R02235, EC 1.5.1.3). Catalysed by dihydrofolate reductase: folA.
- Folate <=> Dihydrofolate. Dihydrofolate + NADP+ <=> Folate + NADPH + H+ (R02236, EC 1.5.1.3). Catalysed by dihydrofolate reductase: folA.

Modules complete in this genome
- Tetrahydrofolate biosynthesis, GTP => THF (M00126)
- Betaine biosynthesis, choline => betaine (M00555)
- Glycine cleavage system (M00621)
